Methylglyoxal degradation in Dyella jiangningensis

Class: Secondary metabolite metabolism. Proteins placed by automatic annotation (unreviewed entries).

Sub-pathway: (R)-lactate from methylglyoxal
Step 2 of 2: hydroxyacylglutathione hydrolase (EC 3.1.2.6). Genes: gloB (CA260_09030, A0A328P6P7)
  an S-(2-hydroxyacyl)glutathione + H2O = a 2-hydroxy carboxylate + glutathione + H(+) [RHEA:21864]
